Organism: Zea mays NC350
Source: MaizeGDB_E2P2_NC350 E2P2 pathway table (computationally predicted pathway/genome database)

Reaction steps:
1. L-aspartate + ATP => L-aspartyl-4-phosphate + ADP (EC 2.7.2.4)
   enzyme: aspartate kinase, encoded by Zm00036ab066560, Zm00036ab097770, Zm00036ab100460, Zm00036ab146730, Zm00036ab183070, Zm00036ab186970, Zm00036ab225410, Zm00036ab263460, Zm00036ab308550, Zm00036ab318750, Zm00036ab358840, Zm00036ab404360, Zm00036ab428290, Zm00036ab433190
2. L-aspartyl-4-phosphate + NADPH + H+ <=> L-aspartate 4-semialdehyde + phosphate + NADP+ (EC 1.2.1.11)
   enzyme: aspartate-semialdehyde dehydrogenase, encoded by Zm00036ab219930
3. pyruvate + L-aspartate 4-semialdehyde => (2S,4S)-4-hydroxy-2,3,4,5-tetrahydrodipicolinate + H2O + H+ (EC 4.3.3.7)
   enzyme: 4-hydroxy-tetrahydrodipicolinate synthase, encoded by Zm00036ab075540, Zm00036ab235050, Zm00036ab399790
4. (2S,4S)-4-hydroxy-2,3,4,5-tetrahydrodipicolinate + NAD(P)H + H+ => (S)-2,3,4,5-tetrahydrodipicolinate + NAD(P)+ + H2O (EC 1.17.1.8)
   enzyme: 4-hydroxy-tetrahydrodipicolinate reductase, encoded by Zm00036ab001320, Zm00036ab181790, Zm00036ab409610
5. (S)-2,3,4,5-tetrahydrodipicolinate + L-glutamate + H2O + H+ <=> L,L-diaminopimelate + 2-oxoglutarate (EC 2.6.1.83)
   enzyme: LL-diaminopimelate aminotransferase, encoded by Zm00036ab008780, Zm00036ab014510, Zm00036ab407340
6. L,L-diaminopimelate => meso-diaminopimelate (EC 5.1.1.7)
   enzyme: diaminopimelate epimerase, encoded by Zm00036ab029340, Zm00036ab140600
7. meso-diaminopimelate + H+ => L-lysine + CO2 (EC 4.1.1.20)
   enzyme: diaminopimelate decarboxylase, encoded by Zm00036ab168950, Zm00036ab254590, Zm00036ab419050

Genes (29): Zm00036ab066560, Zm00036ab097770, Zm00036ab100460, Zm00036ab146730, Zm00036ab183070, Zm00036ab186970, Zm00036ab225410, Zm00036ab263460, Zm00036ab308550, Zm00036ab318750, Zm00036ab358840, Zm00036ab404360, Zm00036ab428290, Zm00036ab433190, Zm00036ab219930, Zm00036ab075540, Zm00036ab235050, Zm00036ab399790, Zm00036ab001320, Zm00036ab181790, Zm00036ab409610, Zm00036ab008780, Zm00036ab014510, Zm00036ab407340, Zm00036ab029340, Zm00036ab140600, Zm00036ab168950, Zm00036ab254590, Zm00036ab419050

This is the pathway L-lysine biosynthesis VI

Identifier: PWY-5097
Pathway class: L-lysine Biosynthesis
Evidence in the reference record: computational

Summary (from the reference record of this pathway):
Lysine biosynthesis in plants was thought to be identical to the prokaryotic DAP (diaminopimelate) pathway that uses N-succinylated intermediates [PMID 15652176] (See L-lysine biosynthesis I in MetaCyc). However the Arabidopsis genome does not contain a tetrahydrodipicolinate succinylase homolog catalyzing reaction EC 2.3.1.117. Further more, the Arabidopsis homologs of N-succinyldiaminopimelate-aminotransferase and N-succinyl-L-diaminopimelate desuccinylase, catalyzing the consequent steps 2.6.1.17 and 3.5.1.18, respectively, are not likely to function in lysine biosynthesis[PMID 15652176]. It suggested that plants may synthesize lysine via an enzyme that by pass the three reactions by directly converting tetrahydrodipicolinate to L,L-diaminopimelate. An recent article by Hudson and colleagues [PMID 16361515] indeed demonstrated that Arabidopsis has an functional L,L-diaminopimelate aminotransferase that fulfills the catalytic activity. In addition, this enzymatic activity was detected in several other plant species including soybean, spinach, and moss (P. patens) [PMID 16361515]. The Arabidopsis enzyme catalyzes a reversible reaction. Although the forward reaction towards lysine biosynthesis is unfavorable, the enzyme was shown to be involved in lysine biosynthesis under physiological conditions by functional complementation of the E.coli lysine biosynthesis double mutant of dapD and dapE. The first committed enzyme of lysine biosynthesis, dihydrodipicolinate synthase, is feedback regulated by lysine[PMID 8000011]. Its catalyzed reaction is the rate-limiting step for lysine biosynthesis. L,L-diaminopimelate aminotransferase may impose another regulation point of lysine biosynthesis. Using maize cultured embryo cells, it was shown that the overall rate of lysine synthesis is in the same range of the forward reaction catalyzed by L,L-diaminopimelate aminotransferase [PMID 16361515]. Lysine biosynthesis occurs within chloroplasts. No evidence exists for extra plastidic location of the pathway [PMID 15652176]. General Background Several pathways have been recognized in bacteria, most algae, fungi and higher plants for the biosynthesis of lysine. They are divided into two groups - the diaminopimelate (DAP) pathways, and the L-2-aminoadipate (AAA) pathways. In the pathways that belong to the DAP group, lysine is produced from aspartate (along with methionine, threonine and isoleucine). All of these pathways share the upper segments, which include the four steps required for conversion of L-aspartate to (S)-2,3,4,5-tetrahydrodipicolinate. They also share the last step, which is the conversion of the intermediate meso-diaminopimelate (D,L-DAP, or meso-DAP) to lysine. However, these pathways differ in the routes leading from (S)-2,3,4,5-tetrahydrodipicolinate to meso-diaminopimelate. The four variations include: (I) the succinylase variant (see L-lysine biosynthesis I), which involves succinylated intermediates. In this route (S)-2,3,4,5-tetrahydrodipicolinate is coverted to meso-diaminopimelate in four enzymatic steps. (II) the acetylase variant (see L-lysine biosynthesis II), which involves acetylated intermediates. This route also involves four enzymatic steps for the conversion of (S)-2,3,4,5-tetrahydrodipicolinate to meso-diaminopimelate. (III) the dehydrogenase variant (see L-lysine biosynthesis III), in which (S)-2,3,4,5-tetrahydrodipicolinate is converted to meso-diaminopimelate in a single enzymatic step. (IV) the diaminopimelate-aminotransferase variant (see L-lysine biosynthesis VI), in which (S)-2,3,4,5-tetrahydrodipicolinate is converted to meso-diaminopimelate in two steps. (VI) the L,L-diaminopimelate aminotransferase variant (this pathway), in which (S)-2,3,4,5-tetrahydrodipicolinate is converted to L,L-diaminopimelate in a single step. In addition to lysine, the pathways in this group also produce meso-DAP, which is an important metabolite on its own (for example, as a constituent of bacterial cell wall peptidoglycan). The two other pathways belong to the L-2-aminoadipate group. They are found in organisms that have no requirement for meso-DAP, as it is not a component of their cell walls. These pathways also share the first segments, leading to the synthesis of the intermediate α-aminoadipate. However, in yeast and fungi, as well as Euglena, the pathway continues with the key enzyme α-aminoadipate reductase, leading to the intermediate saccharopine (see L-lysine biosynthesis IV), while in prokaryotes the pathway continues in a path similar to bacterial arginine biosynthesis (see L-lysine biosynthesis V). Most of the bacteria which have been investigated in detail appear to utilize only one of these pathways [PMID 1906065]. A few exceptions include Paenibacillus macerans, in which variants (II) and (III) seem to coexist, and Corynebacterium glutamicum, in which variant (I) and (III) coexist [PMID 1906065]. Lysine is one of the 10 essential amino acids that mammals are unable to synthesize, and must therefore acquire in their diets.
